D-galactonate degradation in Roseitalea porphyridii
Subsystem of Roseitalea-porphyridii (paromita98/RECONSTRUCTION-OF-GENOME-SCALE-METABOLIC-MODEL), a genome-scale metabolic model of Roseitalea porphyridii. It holds 3 reactions.

1. D-Galactonate hydro-lyase (rxn02173_c0), EC 4.2.1.140, 4.2.1.6
   D-Galactonate => H2O + 2-Dehydro-3-deoxy-D-galactonate  (cytosol)
   KEGG R03033; MetaNetX MNXR99957

2. ATP:2-dehydro-3-deoxy-galactonokinase (rxn02429_c0), EC 2.7.1.178, 2.7.1.58
   ATP + 2-Dehydro-3-deoxy-D-galactonate => H+ + ADP + 2-Dehydro-3-deoxy-D-galactonate 6-phosphate  (cytosol)
   KEGG R03387; MetaNetX MNXR97213

3. 2-dehydro-3-deoxy-D-galactonate-6-phosphate D-glyceraldehyde-3-phosphate-lyase (pyruvate-forming) (rxn00783_c0), EC 4.1.2.55, 4.1.2.14
   2-Dehydro-3-deoxy-D-galactonate 6-phosphate <=> Pyruvate + Glyceraldehyde3-phosphate  (cytosol)
   KEGG R01064; MetaNetX MNXR97220